16bestgem Ascophyllum nodosum MALE: chitin biosynthesis
Organism: Ascophyllum nodosum
3 reactions and 14 genes.

- α-D-glucose 6-phosphate ⇌ β-D-fructofuranose 6-phosphate in the cytosol. beta-D-Glucose 6-phosphate ketol-isomerase, encoded by (A_nodosum_M_contig937_7_2) or (A_nodosum_M_contig136_22_3) or (A_nodosum_M_contig531_23_3) or (A_nodosum_M_contig937_7_2 and A_nodosum_M_contig136_22_3) or (A_nodosum_M_contig183_21_4).
- α-D-glucopyranose 1-phosphate ⇌ D-glucopyranose 6-phosphate in the cytosol. alpha-D-Glucose 1-phosphate 1,6-phosphomutase, encoded by (A_nodosum_M_contig578_41_2) or (A_nodosum_M_contig2446_2_6) or (A_nodosum_M_contig552_38_2) or (A_nodosum_M_contig183_21_4) or (A_nodosum_M_contig75_104_2).
- UDP-N-acetyl-α-D-glucosamine + chitin → UDP + chitin in the cytosol. UDP-N-acetyl-D-glucosamine:chitin, encoded by (A_nodosum_M_contig745_25_33) or (A_nodosum_M_contig185_28_1) or (A_nodosum_M_contig171_27_1) or (A_nodosum_M_contig2087_7_1) or (A_nodosum_M_contig175_57_2) or (A_nodosum_M_contig4876_1_1).